A KEGG organism pathway
Organism: Blattabacterium Cpu (Cryptocercus punctulatus) (Prokaryotes > Bacteria > Bacteroidota > Blattabacterium)
Genes are placed on KEGG's reference pathway by orthology. The organism may not use every step.

[Reaction sequence 1]
1) Acetyl-[acyl-carrier protein] + Malonyl-[acyl-carrier protein] => Acetoacetyl-[acp]. Acetyl-[acyl-carrier protein] + Malonyl-[acyl-carrier protein] <=> Acetoacetyl-[acp] + CO2 + Acyl-carrier protein (R04355, EC 2.3.1.179). Catalysed by 3-oxoacyl-[acyl-carrier-protein] synthase II: fabF (BLBCPU_071).
2) Acetoacetyl-[acp] <=> (3R)-3-Hydroxybutanoyl-[acyl-carrier protein]. (3R)-3-Hydroxybutanoyl-[acyl-carrier protein] + NADP+ <=> Acetoacetyl-[acp] + NADPH + H+ (R04533, EC 1.1.1.100). Catalysed by 3-oxoacyl-[acyl-carrier protein] reductase: fabG (BLBCPU_056).
3) (3R)-3-Hydroxybutanoyl-[acyl-carrier protein] <=> But-2-enoyl-[acyl-carrier protein]. (3R)-3-Hydroxybutanoyl-[acyl-carrier protein] <=> But-2-enoyl-[acyl-carrier protein] + H2O (R04428, EC 4.2.1.59). Catalysed by UDP-3-O-[3-hydroxymyristoyl] N-acetylglucosamine deacetylase / 3-hydroxyacyl-[acyl-carrier-protein] dehydratase: lpxC_fabZ (BLBCPU_037).
4) But-2-enoyl-[acyl-carrier protein] <=> Butyryl-[acp]. Butyryl-[acp] + NAD+ <=> But-2-enoyl-[acyl-carrier protein] + NADH + H+ (R04429, EC 1.3.1.9). Catalysed by enoyl-[acyl-carrier protein] reductase I: fabI (BLBCPU_326). Alternatively: Butyryl-[acp] + NADP+ <=> But-2-enoyl-[acyl-carrier protein] + NADPH + H+ (R04430, EC 1.3.1.10). Catalysed by enoyl-[acyl-carrier protein] reductase I: fabI.
5) Butyryl-[acp] + Malonyl-[acyl-carrier protein] => 3-Oxohexanoyl-[acp]. Butyryl-[acp] + Malonyl-[acyl-carrier protein] <=> 3-Oxohexanoyl-[acp] + CO2 + Acyl-carrier protein (R04952, EC 2.3.1.179). Catalysed by 3-oxoacyl-[acyl-carrier-protein] synthase II: fabF.
6) 3-Oxohexanoyl-[acp] <=> (3R)-3-Hydroxyhexanoyl-[acyl-carrier protein]. (3R)-3-Hydroxyhexanoyl-[acyl-carrier protein] + NADP+ <=> 3-Oxohexanoyl-[acp] + NADPH + H+ (R04953, EC 1.1.1.100). Catalysed by 3-oxoacyl-[acyl-carrier protein] reductase: fabG.
7) (3R)-3-Hydroxyhexanoyl-[acyl-carrier protein] <=> trans-Hex-2-enoyl-[acp]. (3R)-3-Hydroxyhexanoyl-[acyl-carrier protein] <=> trans-Hex-2-enoyl-[acp] + H2O (R04954, EC 4.2.1.59). Catalysed by UDP-3-O-[3-hydroxymyristoyl] N-acetylglucosamine deacetylase / 3-hydroxyacyl-[acyl-carrier-protein] dehydratase: lpxC_fabZ.
8) trans-Hex-2-enoyl-[acp] <=> Hexanoyl-[acp]. Hexanoyl-[acp] + NAD+ <=> trans-Hex-2-enoyl-[acp] + NADH + H+ (R04955, EC 1.3.1.9). Catalysed by enoyl-[acyl-carrier protein] reductase I: fabI. Alternatively: Hexanoyl-[acp] + NADP+ <=> trans-Hex-2-enoyl-[acp] + NADPH + H+ (R04956, EC 1.3.1.10). Catalysed by enoyl-[acyl-carrier protein] reductase I: fabI.
9) Hexanoyl-[acp] + Malonyl-[acyl-carrier protein] => 3-Oxooctanoyl-[acp]. Hexanoyl-[acp] + Malonyl-[acyl-carrier protein] <=> 3-Oxooctanoyl-[acp] + CO2 + Acyl-carrier protein (R04957, EC 2.3.1.179). Catalysed by 3-oxoacyl-[acyl-carrier-protein] synthase II: fabF.
10) 3-Oxooctanoyl-[acp] <=> (3R)-3-Hydroxyoctanoyl-[acyl-carrier protein]. (3R)-3-Hydroxyoctanoyl-[acyl-carrier protein] + NADP+ <=> 3-Oxooctanoyl-[acp] + NADPH + H+ (R04536, EC 1.1.1.100). Catalysed by 3-oxoacyl-[acyl-carrier protein] reductase: fabG.
11) (3R)-3-Hydroxyoctanoyl-[acyl-carrier protein] <=> trans-Oct-2-enoyl-[acp]. (3R)-3-Hydroxyoctanoyl-[acyl-carrier protein] <=> trans-Oct-2-enoyl-[acp] + H2O (R04537, EC 4.2.1.59). Catalysed by UDP-3-O-[3-hydroxymyristoyl] N-acetylglucosamine deacetylase / 3-hydroxyacyl-[acyl-carrier-protein] dehydratase: lpxC_fabZ.
12) trans-Oct-2-enoyl-[acp] <=> Octanoyl-[acp]. Octanoyl-[acp] + NAD+ <=> trans-Oct-2-enoyl-[acp] + NADH + H+ (R04958, EC 1.3.1.9). Catalysed by enoyl-[acyl-carrier protein] reductase I: fabI. Alternatively: Octanoyl-[acp] + NADP+ <=> trans-Oct-2-enoyl-[acp] + NADPH + H+ (R04959, EC 1.3.1.10). Catalysed by enoyl-[acyl-carrier protein] reductase I: fabI.
13) Octanoyl-[acp] + Malonyl-[acyl-carrier protein] => 3-Oxodecanoyl-[acp]. Octanoyl-[acp] + Malonyl-[acyl-carrier protein] <=> 3-Oxodecanoyl-[acp] + CO2 + Acyl-carrier protein (R04960, EC 2.3.1.179). Catalysed by 3-oxoacyl-[acyl-carrier-protein] synthase II: fabF.
14) 3-Oxodecanoyl-[acp] <=> (3R)-3-Hydroxydecanoyl-[acyl-carrier protein]. (3R)-3-Hydroxydecanoyl-[acyl-carrier protein] + NADP+ <=> 3-Oxodecanoyl-[acp] + NADPH (R04534, EC 1.1.1.100). Catalysed by 3-oxoacyl-[acyl-carrier protein] reductase: fabG.
15) (3R)-3-Hydroxydecanoyl-[acyl-carrier protein] <=> trans-Dec-2-enoyl-[acp]. (3R)-3-Hydroxydecanoyl-[acyl-carrier protein] <=> trans-Dec-2-enoyl-[acp] + H2O (R04535, EC 4.2.1.59). Catalysed by UDP-3-O-[3-hydroxymyristoyl] N-acetylglucosamine deacetylase / 3-hydroxyacyl-[acyl-carrier-protein] dehydratase: lpxC_fabZ.
16) trans-Dec-2-enoyl-[acp] <=> Decanoyl-[acp]. Decanoyl-[acp] + NAD+ <=> trans-Dec-2-enoyl-[acp] + NADH + H+ (R04961, EC 1.3.1.9). Catalysed by enoyl-[acyl-carrier protein] reductase I: fabI. Alternatively: Decanoyl-[acp] + NADP+ <=> trans-Dec-2-enoyl-[acp] + NADPH + H+ (R04962, EC 1.3.1.10). Catalysed by enoyl-[acyl-carrier protein] reductase I: fabI.
17) Decanoyl-[acp] + Malonyl-[acyl-carrier protein] => 3-Oxododecanoyl-[acp]. Decanoyl-[acp] + Malonyl-[acyl-carrier protein] <=> 3-Oxododecanoyl-[acp] + CO2 + Acyl-carrier protein (R04963, EC 2.3.1.179). Catalysed by 3-oxoacyl-[acyl-carrier-protein] synthase II: fabF.
18) 3-Oxododecanoyl-[acp] <=> (3R)-3-Hydroxydodecanoyl-[acyl-carrier protein]. (3R)-3-Hydroxydodecanoyl-[acyl-carrier protein] + NADP+ <=> 3-Oxododecanoyl-[acp] + NADPH + H+ (R04964, EC 1.1.1.100). Catalysed by 3-oxoacyl-[acyl-carrier protein] reductase: fabG.
19) (3R)-3-Hydroxydodecanoyl-[acyl-carrier protein] <=> trans-Dodec-2-enoyl-[acp]. (3R)-3-Hydroxydodecanoyl-[acyl-carrier protein] <=> trans-Dodec-2-enoyl-[acp] + H2O (R04965, EC 4.2.1.59). Catalysed by UDP-3-O-[3-hydroxymyristoyl] N-acetylglucosamine deacetylase / 3-hydroxyacyl-[acyl-carrier-protein] dehydratase: lpxC_fabZ.
20) trans-Dodec-2-enoyl-[acp] <=> Dodecanoyl-[acyl-carrier protein]. Dodecanoyl-[acyl-carrier protein] + NAD+ <=> trans-Dodec-2-enoyl-[acp] + NADH + H+ (R04724, EC 1.3.1.9). Catalysed by enoyl-[acyl-carrier protein] reductase I: fabI. Alternatively: Dodecanoyl-[acyl-carrier protein] + NADP+ <=> trans-Dodec-2-enoyl-[acp] + NADPH + H+ (R04725, EC 1.3.1.10). Catalysed by enoyl-[acyl-carrier protein] reductase I: fabI.
21) Dodecanoyl-[acyl-carrier protein] + Malonyl-[acyl-carrier protein] => 3-Oxotetradecanoyl-[acp]. Dodecanoyl-[acyl-carrier protein] + Malonyl-[acyl-carrier protein] <=> 3-Oxotetradecanoyl-[acp] + CO2 + Acyl-carrier protein (R04726, EC 2.3.1.179). Catalysed by 3-oxoacyl-[acyl-carrier-protein] synthase II: fabF.
22) 3-Oxotetradecanoyl-[acp] <=> (3R)-3-Hydroxytetradecanoyl-[acyl-carrier protein]. (3R)-3-Hydroxytetradecanoyl-[acyl-carrier protein] + NADP+ <=> 3-Oxotetradecanoyl-[acp] + NADPH + H+ (R04566, EC 1.1.1.100). Catalysed by 3-oxoacyl-[acyl-carrier protein] reductase: fabG.
23) (3R)-3-Hydroxytetradecanoyl-[acyl-carrier protein] <=> trans-Tetradec-2-enoyl-[acp]. (3R)-3-Hydroxytetradecanoyl-[acyl-carrier protein] <=> trans-Tetradec-2-enoyl-[acp] + H2O (R04568, EC 4.2.1.59). Catalysed by UDP-3-O-[3-hydroxymyristoyl] N-acetylglucosamine deacetylase / 3-hydroxyacyl-[acyl-carrier-protein] dehydratase: lpxC_fabZ.
24) trans-Tetradec-2-enoyl-[acp] <=> Tetradecanoyl-[acp]. Tetradecanoyl-[acp] + NAD+ <=> trans-Tetradec-2-enoyl-[acp] + NADH + H+ (R04966, EC 1.3.1.9). Catalysed by enoyl-[acyl-carrier protein] reductase I: fabI. Alternatively: Tetradecanoyl-[acp] + NADP+ <=> trans-Tetradec-2-enoyl-[acp] + NADPH + H+ (R04967, EC 1.3.1.10). Catalysed by enoyl-[acyl-carrier protein] reductase I: fabI.
25) Tetradecanoyl-[acp] + Malonyl-[acyl-carrier protein] => 3-Oxohexadecanoyl-[acp]. Tetradecanoyl-[acp] + Malonyl-[acyl-carrier protein] <=> 3-Oxohexadecanoyl-[acp] + CO2 + Acyl-carrier protein (R04968, EC 2.3.1.179). Catalysed by 3-oxoacyl-[acyl-carrier-protein] synthase II: fabF.
26) 3-Oxohexadecanoyl-[acp] <=> (3R)-3-Hydroxypalmitoyl-[acyl-carrier protein]. (3R)-3-Hydroxypalmitoyl-[acyl-carrier protein] + NADP+ <=> 3-Oxohexadecanoyl-[acp] + NADPH + H+ (R04543, EC 1.1.1.100). Catalysed by 3-oxoacyl-[acyl-carrier protein] reductase: fabG.
27) (3R)-3-Hydroxypalmitoyl-[acyl-carrier protein] <=> trans-Hexadec-2-enoyl-[acp]. (3R)-3-Hydroxypalmitoyl-[acyl-carrier protein] <=> trans-Hexadec-2-enoyl-[acp] + H2O (R04544, EC 4.2.1.59). Catalysed by UDP-3-O-[3-hydroxymyristoyl] N-acetylglucosamine deacetylase / 3-hydroxyacyl-[acyl-carrier-protein] dehydratase: lpxC_fabZ.
28) trans-Hexadec-2-enoyl-[acp] <=> Hexadecanoyl-[acp]. Hexadecanoyl-[acp] + NAD+ <=> trans-Hexadec-2-enoyl-[acp] + NADH + H+ (R04969, EC 1.3.1.9). Catalysed by enoyl-[acyl-carrier protein] reductase I: fabI. Alternatively: Hexadecanoyl-[acp] + NADP+ <=> trans-Hexadec-2-enoyl-[acp] + NADPH + H+ (R04970, EC 1.3.1.10). Catalysed by enoyl-[acyl-carrier protein] reductase I: fabI.

[Reaction sequence 2 (genes listed for only part of it)]
1) Acetyl-CoA <=> Malonyl-CoA. ATP + Acetyl-CoA + HCO3- <=> ADP + Orthophosphate + Malonyl-CoA (R00742, EC 6.4.1.2). Catalysed by acetyl-CoA carboxylase, biotin carboxylase subunit: accC (BLBCPU_485); acetyl-CoA carboxylase carboxyl transferase subunit alpha: accA (BLBCPU_144); acetyl-CoA carboxylase carboxyl transferase subunit beta: accD (BLBCPU_446); acetyl-CoA carboxylase biotin carboxyl carrier protein: accB (BLBCPU_484).
2) Malonyl-CoA => Malonyl-[acyl-carrier protein]. Malonyl-CoA + Acyl-carrier protein <=> CoA + Malonyl-[acyl-carrier protein] (R01626, EC 2.3.1.39). Catalysed by [acyl-carrier-protein] S-malonyltransferase: fabD (BLBCPU_506).
3) From the substrate of step 1: Acetyl-CoA => Acetyl-[acyl-carrier protein]. Reaction R01624. No gene is listed for this step.
4) Acetyl-[acyl-carrier protein] + Malonyl-[acyl-carrier protein] => Acetoacetyl-[acp]. Reaction R04355 (fabF), as in step 1 of reaction sequence 1.
- Alternative to steps 3-4: Acetyl-CoA + Malonyl-[acyl-carrier protein] => Acetoacetyl-[acp]. Acetyl-CoA + Malonyl-[acyl-carrier protein] <=> Acetoacetyl-[acp] + CoA + CO2 (R10707, EC 2.3.1.180). Catalysed by 3-oxoacyl-[acyl-carrier-protein] synthase III: fabH (BLBCPU_103).

[Further reactions]
- Acyl-[acyl-carrier protein] + Malonyl-[acyl-carrier protein] => 3-Oxoacyl-[acyl-carrier protein]. Acyl-[acyl-carrier protein] + Malonyl-[acyl-carrier protein] <=> 3-Oxoacyl-[acyl-carrier protein] + CO2 + Acyl-carrier protein (R02768, EC 2.3.1.179). Catalysed by 3-oxoacyl-[acyl-carrier-protein] synthase II: fabF.
- 3-Oxoacyl-[acyl-carrier protein] <=> (3R)-3-Hydroxyacyl-[acyl-carrier protein]. (3R)-3-Hydroxyacyl-[acyl-carrier protein] + NADP+ <=> 3-Oxoacyl-[acyl-carrier protein] + NADPH + H+ (R02767, EC 1.1.1.100). Catalysed by 3-oxoacyl-[acyl-carrier protein] reductase: fabG.
- (3R)-3-Hydroxyacyl-[acyl-carrier protein] <=> trans-2,3-Dehydroacyl-[acyl-carrier protein]. (3R)-3-Hydroxyacyl-[acyl-carrier protein] <=> trans-2,3-Dehydroacyl-[acyl-carrier protein] + H2O (R10208, EC 4.2.1.59). Catalysed by UDP-3-O-[3-hydroxymyristoyl] N-acetylglucosamine deacetylase / 3-hydroxyacyl-[acyl-carrier-protein] dehydratase: lpxC_fabZ.
- trans-2,3-Dehydroacyl-[acyl-carrier protein] <=> Acyl-[acyl-carrier protein]. Acyl-[acyl-carrier protein] + NAD+ <=> trans-2,3-Dehydroacyl-[acyl-carrier protein] + NADH + H+ (R01403, EC 1.3.1.9). Catalysed by enoyl-[acyl-carrier protein] reductase I: fabI.
- trans-2,3-Dehydroacyl-[acyl-carrier protein] <=> Acyl-[acyl-carrier protein]. Acyl-[acyl-carrier protein] + NADP+ <=> trans-2,3-Dehydroacyl-[acyl-carrier protein] + NADPH + H+ (R01404, EC 1.3.1.10). Catalysed by enoyl-[acyl-carrier protein] reductase I: fabI.
- Hexadecanoyl-[acp] + Malonyl-[acyl-carrier protein] => 3-Oxostearoyl-[acp]. Hexadecanoyl-[acp] + Malonyl-[acyl-carrier protein] <=> 3-Oxostearoyl-[acp] + Acyl-carrier protein + CO2 (R07762, EC 2.3.1.179). Catalysed by 3-oxoacyl-[acyl-carrier-protein] synthase II: fabF.
- 3-Oxostearoyl-[acp] <=> (3R)-3-Hydroxyoctadecanoyl-[acyl-carrier protein]. 3-Oxostearoyl-[acp] + NADPH + H+ <=> (3R)-3-Hydroxyoctadecanoyl-[acyl-carrier protein] + NADP+ (R07763, EC 1.1.1.100). Catalysed by 3-oxoacyl-[acyl-carrier protein] reductase: fabG.
- (2E)-Octadecenoyl-[acp] <=> Octadecanoyl-[acyl-carrier protein]. (2E)-Octadecenoyl-[acp] + NADH + H+ <=> Octadecanoyl-[acyl-carrier protein] + NAD+ (R07765, EC 1.3.1.9). Catalysed by enoyl-[acyl-carrier protein] reductase I: fabI.

[Other genes on the map]
- acpP (BLBCPU_070): acyl carrier protein [K02078]

[Compounds on the reference map, across all species]
Acetyl-CoA; Malonyl-CoA; Palmitoyl-CoA; Acyl-[acyl-carrier protein]; Acyl-carrier protein; Hexadecanoic acid; Malonate; Long-chain fatty acid; 3-Oxoacyl-[acyl-carrier protein]; trans-2,3-Dehydroacyl-[acyl-carrier protein]; (9Z)-Octadecenoic acid; Oleoyl-[acyl-carrier protein]; Malonyl-[acyl-carrier protein]; (3R)-3-Hydroxyacyl-[acyl-carrier protein]; Octadecanoic acid; Decanoic acid; Dodecanoic acid; Long-chain acyl-CoA; Acetyl-[acyl-carrier protein]; Octadecanoyl-[acyl-carrier protein]; cis-Dec-3-enoyl-[acp]; But-2-enoyl-[acyl-carrier protein]; (3R)-3-Hydroxybutanoyl-[acyl-carrier protein]; (3R)-3-Hydroxydecanoyl-[acyl-carrier protein]; (3R)-3-Hydroxyoctanoyl-[acyl-carrier protein]; (3R)-3-Hydroxypalmitoyl-[acyl-carrier protein]; (3R)-3-Hydroxytetradecanoyl-[acyl-carrier protein]; Dodecanoyl-[acyl-carrier protein]; Acetoacetyl-[acp]; Butyryl-[acp]; 3-Oxohexanoyl-[acp]; (3R)-3-Hydroxyhexanoyl-[acyl-carrier protein]; trans-Hex-2-enoyl-[acp]; Hexanoyl-[acp]; 3-Oxooctanoyl-[acp]; trans-Oct-2-enoyl-[acp]; Octanoyl-[acp]; 3-Oxodecanoyl-[acp]; trans-Dec-2-enoyl-[acp]; Decanoyl-[acp]; 3-Oxododecanoyl-[acp]; (3R)-3-Hydroxydodecanoyl-[acyl-carrier protein]; trans-Dodec-2-enoyl-[acp]; 3-Oxotetradecanoyl-[acp]; trans-Tetradec-2-enoyl-[acp]; Tetradecanoyl-[acp]; 3-Oxohexadecanoyl-[acp]; trans-Hexadec-2-enoyl-[acp]; Hexadecanoyl-[acp]; Octanoic acid; Tetradecanoic acid; (9Z)-Hexadecenoic acid; 3-Oxostearoyl-[acp]; (3R)-3-Hydroxyoctadecanoyl-[acyl-carrier protein]; (2E)-Octadecenoyl-[acp]; Hexadecenoyl-[acyl-carrier protein]; Long-chain acyl-[acyl-carrier protein]; n-7 Unsaturated acyl-[acyl-carrier protein]

Name of this pathway: Fatty acid biosynthesis - Blattabacterium Cpu (Cryptocercus punctulatus)
KEGG pathway bcp00061
Class: Metabolism > Lipid metabolism

[Modules complete in this genome]
- Fatty acid biosynthesis, initiation (M00082)
- Fatty acid biosynthesis, elongation (M00083)

[Related pathways]
- Citrate cycle (TCA cycle); Glycerolipid metabolism; Glycerophospholipid metabolism; Pyruvate metabolism; Lipoic acid metabolism
